# Protein modification > lipidation > Cys-linked S-acylation

Organism: Oryza alta
Source: MapMan bin assignment (PLAZA 5.0)

Protein modification > lipidation > Cys-linked S-acylation > protein S-acyltransferase (6):
GWHGAZTO012360, GWHGAZTO064445, GWHGAZTO039809, GWHGAZTO068610, GWHGAZTO016865, GWHGAZTO088570

Identifier: 18.3.3
Parent bin: Protein modification > lipidation
Child terms with annotated genes: Protein modification > lipidation > Cys-linked S-acylation > protein S-acyltransferase (6)
